L-proline degradation into L-glutamate in Nocardioides marinus

Class: Amino-acid degradation. Proteins placed by automatic annotation (unreviewed entries).

Sub-pathway: L-glutamate from L-proline
Step 1 of 2: proline dehydrogenase (EC 1.5.5.2). Genes: BKA05_000189 (A0A7Y9YCT3)
  L-proline + a quinone = (S)-1-pyrroline-5-carboxylate + a quinol + H(+) [RHEA:23784]
Step 2 of 2: L-glutamate gamma-semialdehyde dehydrogenase (EC 1.2.1.88). Genes: BKA05_002573 (A0A7Y9YF31)
  L-glutamate 5-semialdehyde + NAD(+) + H2O = L-glutamate + NADH + 2 H(+) [RHEA:30235]
